A KEGG organism pathway
Organism: Thermotomaculum hydrothermale (Prokaryotes > Bacteria > Acidobacteriota > Thermotomaculum)
Derived from the reference map by orthology, which does not show that the pathway is active here.

[Reactions]
- L-Alanine <=> D-Alanine (R00401, EC 5.1.1.1). Catalysed by alanine racemase: alr (TTHT_1884).
- D-Alanine => D-Alanyl-D-alanine. ATP + 2 D-Alanine <=> ADP + Orthophosphate + D-Alanyl-D-alanine (R01150, EC 6.3.2.4). Catalysed by D-alanine-D-alanine ligase: ddl (TTHT_1447).
- D-Glutamine => D-Glutamate. D-Glutamine + H2O <=> D-Glutamate + Ammonia (R01579, EC 3.5.1.2). Catalysed by phosphoribosylformylglycinamidine synthase subunit PurQ / glutaminase: purQ (TTHT_0353).
- D-Glutamate => UDP-N-acetylmuramoyl-L-alanyl-D-glutamate. ATP + UDP-N-acetylmuramoyl-L-alanine + D-Glutamate <=> ADP + Orthophosphate + UDP-N-acetylmuramoyl-L-alanyl-D-glutamate (R02783, EC 6.3.2.9). Catalysed by UDP-N-acetylmuramoylalanine--D-glutamate ligase: murD (TTHT_1284).
- L-Glutamate <=> D-Glutamate (R00260, EC 5.1.1.3). Catalysed by glutamate racemase: murI (TTHT_0936).
- LL-2,6-Diaminoheptanedioate <=> meso-2,6-Diaminoheptanedioate (R02735, EC 5.1.1.7). Catalysed by diaminopimelate epimerase: dapF (TTHT_0329).

This pathway is D-Amino acid metabolism - Thermotomaculum hydrothermale.
KEGG pathway thyd00470
Class: Metabolism > Metabolism of other amino acids
